A KEGG organism pathway
Organism: Thermotoga neapolitana (Prokaryotes > Bacteria > Thermotogota > Thermotoga)
Projected from a reference pathway through KEGG orthologs, so not all of it need apply to this organism.

Reactions:
  Chloroacetic acid => Glycolate. Chloroacetic acid + H2O <=> Glycolate + Hydrochloric acid (R05287, EC 3.8.1.2). Catalysed by 2-haloacid dehalogenase: CTN_1399.
  trans-3-Chloro-2-propene-1-ol => trans-3-Chloroallyl aldehyde. trans-3-Chloro-2-propene-1-ol + NAD+ <=> trans-3-Chloroallyl aldehyde + NADH + H+ (R05233, EC 1.1.1.1). Catalysed by alcohol dehydrogenase: CTN_0580.
  cis-3-Chloro-2-propene-1-ol => cis-3-Chloroallyl aldehyde. cis-3-Chloro-2-propene-1-ol + NAD+ <=> cis-3-Chloroallyl aldehyde + NADH + H+ (R05234, EC 1.1.1.1). Catalysed by alcohol dehydrogenase: CTN_0580.

This pathway is Chloroalkane and chloroalkene degradation - Thermotoga neapolitana.
KEGG pathway tna00625
Class: Metabolism > Xenobiotics biodegradation and metabolism
